RNA polymerase in Candidatus Endolissoclinum faulkneri L2

Genome GCF_000319385.1 (Alphaproteobacteria); 4 of 16 orthologous groups present.

- RpoA, DNA-directed RNA polymerase, alpha subunit/40 kD subunit (COG0202): A1OE_RS00610 (WP_015087911.1, 338 aa)
- RpoB, DNA-directed RNA polymerase, beta subunit/140 kD subunit (COG0085): A1OE_RS00760 (WP_015087942.1, 1392 aa)
- RpoC, DNA-directed RNA polymerase, beta' subunit/160 kD subunit (COG0086): A1OE_RS00755 (WP_015087941.1, 1377 aa)
- RpoD, DNA-directed RNA polymerase, sigma subunit (sigma70/sigma32) (COG0568): A1OE_RS02835 (WP_015088697.1, 295 aa), A1OE_RS03665 (WP_015089069.1, 649 aa)
Not found in this genome: RpoE (COG1595), RpoE (COG3343), RpoEps (COG5503), RpoF (COG1460), RpoN (COG1508), RpoZ (COG1758), FliA (COG1191), RPB5 (COG2012), RPB7 (COG1095), RPB9 (COG1594), RPB11 (COG1761), RPC10 (COG1996)
